A KEGG organism pathway
Organism: Marichromatium purpuratum (Prokaryotes > Bacteria > other Gammaproteobacteria > Marichromatium)
Derived from the reference map by orthology, which does not show that the pathway is active here.
Only part of this genome's gene assignments is listed here.

## Reaction sequence 1 (genes listed for only part of it)
Step 1: L-Aspartate => 4-Phospho-L-aspartate. ATP + L-Aspartate <=> ADP + 4-Phospho-L-aspartate (R00480, EC 2.7.2.4). Catalysed by aspartate kinase: MARPU_14735.
Step 2: 4-Phospho-L-aspartate => L-Aspartate 4-semialdehyde. L-Aspartate 4-semialdehyde + Orthophosphate + NADP+ <=> 4-Phospho-L-aspartate + NADPH + H+ (R02291, EC 1.2.1.11). Catalysed by aspartate-semialdehyde dehydrogenase: MARPU_06740.
Step 3: L-Aspartate 4-semialdehyde <=> L-Homoserine. L-Homoserine + NAD+ <=> L-Aspartate 4-semialdehyde + NADH + H+ (R01773, EC 1.1.1.3). Catalysed by homoserine dehydrogenase: MARPU_08385. Alternatively: L-Homoserine + NADP+ <=> L-Aspartate 4-semialdehyde + NADPH + H+ (R01775, EC 1.1.1.3). Catalysed by homoserine dehydrogenase: MARPU_08385.
Step 4: L-Homoserine <=> O-Succinyl-L-homoserine. Succinyl-CoA + L-Homoserine <=> CoA + O-Succinyl-L-homoserine (R01777, EC 2.3.1.46). Catalysed by homoserine O-succinyltransferase/O-acetyltransferase: MARPU_14915.
Step 5: O-Succinyl-L-homoserine => L-Cystathionine. Reaction R03260.
Step 6: From the product of step 3: L-Homoserine => O-Phospho-L-homoserine. Reaction R01771.
Step 7: O-Phospho-L-homoserine => L-Cystathionine. Reaction R13363.
Step 8: L-Cystathionine => L-Homocysteine. Reaction R01286.
Step 9: L-Homocysteine => L-Methionine. 5-Methyltetrahydrofolate + L-Homocysteine <=> Tetrahydrofolate + L-Methionine (R00946, EC 2.1.1.13). Catalysed by 5-methyltetrahydrofolate--homocysteine methyltransferase: metH (MARPU_06090). Alternatively: 5-Methyltetrahydropteroyltri-L-glutamate + L-Homocysteine <=> Tetrahydropteroyltri-L-glutamate + L-Methionine (R04405, EC 2.1.1.14). Catalysed by 5-methyltetrahydropteroyltriglutamate--homocysteine methyltransferase: MARPU_10145.

## Reaction sequence 2 (genes listed for only part of it)
Step 1: L-Methionine => S-Adenosyl-L-methionine. Orthophosphate + Diphosphate + S-Adenosyl-L-methionine <=> ATP + L-Methionine + H2O (R00177, EC 2.5.1.6). Catalysed by S-adenosylmethionine synthetase: MARPU_13550.
Step 2: S-Adenosyl-L-methionine => S-Adenosyl-L-homocysteine. Reaction R04858.
Step 3: S-Adenosyl-L-homocysteine => L-Homocysteine. S-Adenosyl-L-homocysteine + H2O <=> Adenosine + L-Homocysteine (R00192, EC 3.13.2.1). Catalysed by adenosylhomocysteinase: MARPU_13555.
Step 4: L-Serine + L-Homocysteine => L-Cystathionine. L-Serine + L-Homocysteine <=> L-Cystathionine + H2O (R01290, EC 4.2.1.22). Catalysed by cystathionine beta-synthase: MARPU_12950.

## Further reactions
  S-Adenosyl-L-methionine => S-Adenosylmethioninamine. S-Adenosyl-L-methionine + H+ <=> S-Adenosylmethioninamine + CO2 (R00178, EC 4.1.1.50). Catalysed by S-adenosylmethionine decarboxylase: MARPU_01640.
  S-Adenosylmethioninamine => 5'-Methylthioadenosine. S-Adenosylmethioninamine + Putrescine <=> 5'-Methylthioadenosine + Spermidine (R01920, EC 2.5.1.16). Catalysed by spermidine synthase: MARPU_00430.
  5'-Methylthioadenosine => S-Methyl-5-thio-D-ribose 1-phosphate. 5'-Methylthioadenosine + Orthophosphate <=> Adenine + S-Methyl-5-thio-D-ribose 1-phosphate (R01402, EC 2.4.2.28). Catalysed by purine-nucleoside/S-methyl-5'-thioadenosine phosphorylase / adenosine deaminase: MARPU_10365.
  S-Methyl-5-thio-D-ribose 1-phosphate <=> S-Methyl-5-thio-D-ribulose 1-phosphate (R04420, EC 5.3.1.23). Catalysed by methylthioribose-1-phosphate isomerase: MARPU_04625.
  L-Serine <=> O-Acetyl-L-serine. L-Serine + Acetyl-CoA <=> O-Acetyl-L-serine + CoA (R00586, EC 2.3.1.30). Catalysed by serine O-acetyltransferase: MARPU_13690.
  Methanethiol => L-Methionine. O-Acetyl-L-homoserine + Methanethiol <=> L-Methionine + Acetate (R00651, EC 2.5.1.49). Catalysed by O-acetylhomoserine (thiol)-lyase: MARPU_08140.
  5'-Methylthioadenosine => 5'-S-Methyl-5'-thioinosine. 5'-Methylthioadenosine + H2O <=> 5'-S-Methyl-5'-thioinosine + Ammonia (R09660, EC 3.5.4.31). Catalysed by 5-methylthioadenosine/S-adenosylhomocysteine deaminase: MARPU_04620.
  5'-S-Methyl-5'-thioinosine => S-Methyl-5-thio-D-ribose 1-phosphate. 5'-S-Methyl-5'-thioinosine + Orthophosphate <=> Hypoxanthine + S-Methyl-5-thio-D-ribose 1-phosphate (R09668, EC 2.4.2.44). Catalysed by 5'-methylthioinosine phosphorylase: MARPU_07970.
  S-Methyl-5-thio-D-ribulose 1-phosphate <=> S-Methyl-1-thio-D-xylulose 5-phosphate (R12718, EC 5.3.3.23). Catalysed by S-methyl-5-thioribulose 1-phosphate isomerase: MARPU_02945.
  S-Inosyl-L-homocysteine => S-Adenosyl-L-homocysteine. S-Adenosyl-L-homocysteine + H2O <=> S-Inosyl-L-homocysteine + Ammonia (R00193, EC 3.5.4.28). Catalysed by 5-methylthioadenosine/S-adenosylhomocysteine deaminase: MARPU_04620.
  L-Homoserine => O-Acetyl-L-homoserine. Acetyl-CoA + L-Homoserine <=> CoA + O-Acetyl-L-homoserine (R01776, EC 2.3.1.31). Catalysed by homoserine O-succinyltransferase/O-acetyltransferase: MARPU_14915.
  O-Acetyl-L-homoserine => L-Homocysteine. O-Acetyl-L-homoserine + Hydrogen sulfide <=> L-Homocysteine + Acetate (R01287, EC 2.5.1.49). Catalysed by O-acetylhomoserine (thiol)-lyase: MARPU_08140.
  O-Acetyl-L-homoserine => L-Homocysteine. O-Acetyl-L-homoserine + Thiosulfate + Thioredoxin + H+ <=> L-Homocysteine + Sulfite + Thioredoxin disulfide + Acetate (R02026). Catalysed by O-acetylhomoserine (thiol)-lyase: MARPU_08140.
  2-Oxobutanoate <=> (S)-2-Aminobutanoate. (S)-2-Aminobutanoate + 2-Oxoglutarate <=> 2-Oxobutanoate + L-Glutamate (R10991, EC 2.6.1.42). Catalysed by branched-chain amino acid aminotransferase: MARPU_01145.
  (S)-2-Aminobutanoate => gamma-L-Glutamyl-L-2-aminobutyrate. ATP + L-Glutamate + (S)-2-Aminobutanoate <=> ADP + Orthophosphate + gamma-L-Glutamyl-L-2-aminobutyrate (R10993, EC 6.3.2.2). Catalysed by glutamate---cysteine ligase: MARPU_10345.
  3-Sulfino-L-alanine => 3-Sulfinylpyruvate. 3-Sulfino-L-alanine + 2-Oxoglutarate <=> 3-Sulfinylpyruvate + L-Glutamate (R02619, EC 2.6.1.1). Catalysed by aspartate aminotransferase: MARPU_16245.
  Mercaptopyruvate => 3-Mercaptolactate. 3-Mercaptolactate + NAD+ <=> Mercaptopyruvate + NADH + H+ (R03104, EC 1.1.1.27). Catalysed by L-lactate dehydrogenase: MARPU_09305.
  L-Cysteine <=> Mercaptopyruvate. L-Cysteine + 2-Oxoglutarate <=> Mercaptopyruvate + Glutamate (R00896, EC 2.6.1.1). Catalysed by aspartate aminotransferase: MARPU_16245.
  L-Cysteate <=> 3-Sulfopyruvate. L-Cysteate + 2-Oxoglutarate <=> 3-Sulfopyruvate + L-Glutamate (R02433, EC 2.6.1.1). Catalysed by aspartate aminotransferase: MARPU_16245.
  O-Phospho-L-serine <=> 3-Phosphonooxypyruvate. O-Phospho-L-serine + 2-Oxoglutarate <=> 3-Phosphonooxypyruvate + L-Glutamate (R04173, EC 2.6.1.52). Catalysed by phosphoserine aminotransferase: MARPU_04640.
  3-Phosphonooxypyruvate <=> 3-Phospho-D-glycerate. 3-Phospho-D-glycerate + NAD+ <=> 3-Phosphonooxypyruvate + NADH + H+ (R01513, EC 1.1.1.95). Catalysed by D-3-phosphoglycerate dehydrogenase / 2-oxoglutarate reductase: MARPU_04645.
  O-Acetyl-L-serine => S-Sulfo-L-cysteine. O-Acetyl-L-serine + Thiosulfate <=> S-Sulfo-L-cysteine + Acetate (R03132, EC 2.5.1.144). Catalysed by S-sulfo-L-cysteine synthase (O-acetyl-L-serine-dependent): MARPU_11700.
  (2R)-3-Sulfolactate <=> 3-Sulfopyruvate. (2R)-3-Sulfolactate + NAD+ <=> 3-Sulfopyruvate + NADH + H+ (R07136, EC 1.1.1.37). Catalysed by malate dehydrogenase: MARPU_15675.

This pathway is Cysteine and methionine metabolism - Marichromatium purpuratum.
KEGG pathway mpur00270
Class: Metabolism > Amino acid metabolism

Cysteine and methionine are sulfur-containing amino acids. Cysteine is synthesized from serine through different pathways in different organism groups. In bacteria and plants, cysteine is converted from serine (via acetylserine) by transfer of hydrogen sulfide. In animals, methionine-derived homocysteine is used as sulfur source and its condensation product with serine (cystathionine) is converted to cysteine. Cysteine is metabolized to pyruvate in multiple routes. Methionine is an essential amino acid, which animals cannot synthesize. In bacteria and plants, methionine is synthesized from aspartate. S-Adenosylmethionine (SAM), synthesized from methionine and ATP, is a methyl group donor in many important transfer reactions including DNA methylation for regulation of gene expression. SAM may also be used to regenerate methionine in the methionine salvage pathway.
